MapMan bin: Cell cycle organisation > mitosis and meiosis > chromosome segregation > kinetochore proteins > NDC80 outer kinetochore complex > component MUN/SPC24
Species: Actinidia chinensis
Database: MapMan bin assignment (PLAZA 5.0)
Identifier: 13.3.2.3.2.4
Parent bin: Cell cycle organisation > mitosis and meiosis > chromosome segregation > kinetochore proteins > NDC80 outer kinetochore complex

Genes assigned to this bin (2):
- Actinidia11558
- Actinidia29078
